Organism: Zea mays
Source: MapMan bin assignment (MapMan store resource 537)

Genes assigned to this bin (1):
- LOC100285135 (uncharacterized LOC100285135)

MapMan bin: RNA biosynthesis > transcriptional regulation > AP2/ERF  transcription factor superfamily > transcription factor (APD1)
Identifier: 15.5.7.4
Parent bin: RNA biosynthesis > transcriptional regulation > AP2/ERF  transcription factor superfamily
